Organism: Marininema mesophilum. Proteins placed by automatic annotation (unreviewed entries).

Sub-pathway: sulfite from sulfate
Step 1 of 3: sulfate adenylyltransferase (EC 2.7.7.4). Genes: sat (SAMN05444487_10870, A0A1H2XW11), sat (SAMN05444487_11734, A0A1H3BK69)
  sulfate + ATP + H(+) = adenosine 5'-phosphosulfate + diphosphate [RHEA:18133]
Step 2 of 3: adenylyl-sulfate kinase (EC 2.7.1.25). Genes: cysC (SAMN05444487_10869, A0A1H2XWG7), cysC (SAMN05444487_11177, A0A1H2ZHU6)
  adenosine 5'-phosphosulfate + ATP = 3'-phosphoadenylyl sulfate + ADP + H(+) [RHEA:24152]

Pathway: hydrogen sulfide biosynthesis (sulfur metabolism) in Marininema mesophilum.
